(R)-pantothenate biosynthesis in Thiobacillus denitrificans

Class: Cofactor biosynthesis. Proteins placed by automatic annotation (unreviewed entries).

Sub-pathway: (R)-pantoate from 3-methyl-2-oxobutanoate
Step 1 of 2: 3-methyl-2-oxobutanoate hydroxymethyltransferase (EC 2.1.2.11). Genes: panB (ABW22_01340, A0A119CYC9)
  (6R)-5,10-methylene-5,6,7,8-tetrahydrofolate + 3-methyl-2-oxobutanoate + H2O = 2-dehydropantoate + (6S)-5,6,7,8-tetrahydrofolate [RHEA:11824]

Sub-pathway: beta-alanine from L-aspartate
Step 1 of 1: aspartate 1-decarboxylase (EC 4.1.1.11). Genes: panD (ABW22_01330, A0A119CYB7)
  L-aspartate + H(+) = beta-alanine + CO2 [RHEA:19497]

Sub-pathway: (R)-pantothenate from (R)-pantoate and beta-alanine
Step 1 of 1: pantoate--beta-alanine ligase (AMP-forming) (EC 6.3.2.1). Genes: panC (ABW22_01335, A0A106BVV5)
  (R)-pantoate + beta-alanine + ATP = (R)-pantothenate + AMP + diphosphate + H(+) [RHEA:10912]
